Organism: Pacificispira spongiicola. Proteins placed by automatic annotation (unreviewed entries).

Sub-pathway: 4-methyl-5-(2-phosphoethyl)-thiazole from 5-(2-hydroxyethyl)-4-methylthiazole
Step 1 of 1: hydroxyethylthiazole kinase (EC 2.7.1.50). Genes: HH303_01915 (A0A7Y0DX65)
  5-(2-hydroxyethyl)-4-methylthiazole + ATP = 4-methyl-5-(2-phosphooxyethyl)-thiazole + ADP + H(+) [RHEA:24212]

Sub-pathway: thiamine phosphate from 4-amino-2-methyl-5-diphosphomethylpyrimidine and 4-methyl-5-(2-phosphoethyl)-thiazole
Step 1 of 1: thiamine phosphate synthase (EC 2.5.1.3). Genes: thiE (HH303_01910, A0A7Y0DX33)
  2-(2-carboxy-4-methylthiazol-5-yl)ethyl phosphate + 4-amino-2-methyl-5-(diphosphooxymethyl)pyrimidine + 2 H(+) = thiamine phosphate + CO2 + diphosphate [RHEA:47848]
  4-methyl-5-(2-phosphooxyethyl)-thiazole + 4-amino-2-methyl-5-(diphosphooxymethyl)pyrimidine + H(+) = thiamine phosphate + diphosphate [RHEA:22328]
  2-[(2R,5Z)-2-carboxy-4-methylthiazol-5(2H)-ylidene]ethyl phosphate + 4-amino-2-methyl-5-(diphosphooxymethyl)pyrimidine + 2 H(+) = thiamine phosphate + CO2 + diphosphate [RHEA:47844]

Sub-pathway: thiamine diphosphate from thiamine phosphate
Step 1 of 1: thiamine-phosphate kinase (EC 2.7.4.16). Genes: thiL (HH303_05900, A0A7Y0HDT8)
  thiamine phosphate + ATP = thiamine diphosphate + ADP [RHEA:15913]

Not placed at a step:
Member: aminopyrimidine aminohydrolase (EC 3.5.99.2). Genes: tenA (HH303_01880, A0A7Y0HE66)
  4-amino-5-aminomethyl-2-methylpyrimidine + H2O = 4-amino-5-hydroxymethyl-2-methylpyrimidine + NH4(+) [RHEA:31799]
  thiamine + H2O = 5-(2-hydroxyethyl)-4-methylthiazole + 4-amino-5-hydroxymethyl-2-methylpyrimidine + H(+) [RHEA:17509]
Other members. Genes: thiD (HH303_01905, A0A7Y0DX41)

Pathway: thiamine diphosphate biosynthesis (cofactor biosynthesis) in Pacificispira spongiicola.
